A KEGG organism pathway
Organism: Bifidobacterium breve ACS-071-V-Sch8b (Prokaryotes > Bacteria > Actinomycetota > Bifidobacterium)
The steps and any description are KEGG's general ones. This genome's genes are matched to them by orthology.

## Genes
- HMPREF9228_1520: glycosyltransferase, group 4 family [K02851; EC 2.7.8.33, 2.7.8.35]

Name of this pathway: O-Antigen repeat unit biosynthesis - Bifidobacterium breve ACS-071-V-Sch8b
KEGG pathway bbv00542
Class: Metabolism > Glycan biosynthesis and metabolism

O-antigen is a repetitive glycan polymer synthesized as the most variable part in the lipopolysaccharide (LPS) biosynthesis (map00541). Structural diversity of O-antigen repeat units results from genetic diversity as summarized here for completely sequenced Escherichia coli genomes, many of which are for pathogenic strains.
